Organism: Panicum hallii
Source: MapMan bin assignment (PLAZA 5.0)

Genes assigned to this bin (1):
- Pahal.1G304700

MapMan bin: RNA processing > RNA 5'-end capping > CBP80-CBP20 mRNA Cap-Binding complex (CBC) > component CBP20
Identifier: 16.1.3.2
Parent bin: RNA processing > RNA 5'-end capping > CBP80-CBP20 mRNA Cap-Binding complex (CBC)
